Organism: Drosophila melanogaster

Ligands in cell-cell communication lists:
1. BthD (Selenoprotein BthD): listed by FlyPhoneDB2; other; low rank; prediction
2. Cp15 (Chorion protein S15): listed by FlyPhoneDB2; other; low rank; prediction
3. Ilp6 (Insulin-like peptide 6): listed by FlyPhoneDB2; other; low rank; prediction

Receptor: Nepl13